A KEGG organism pathway
Organism: Lactococcus lactis subsp. lactis NCDO 2118 (Prokaryotes > Bacteria > Bacilli > Lactococcus)
The steps and any description are KEGG's general ones. This genome's genes are matched to them by orthology.

## Reaction sequence 1
1. Pyruvate + Thiamin diphosphate => 2-(alpha-Hydroxyethyl)thiamine diphosphate. Pyruvate + Thiamin diphosphate <=> 2-(alpha-Hydroxyethyl)thiamine diphosphate + CO2 (R00014, EC 1.2.4.1). Catalysed by pyruvate dehydrogenase E1 component subunit alpha: pdhA (NCDO2118_0038); pyruvate dehydrogenase E1 component subunit beta: pdhB (NCDO2118_0037).
2. 2-(alpha-Hydroxyethyl)thiamine diphosphate + Enzyme N6-(lipoyl)lysine <=> [Dihydrolipoyllysine-residue acetyltransferase] S-acetyldihydrolipoyllysine + Thiamin diphosphate (R03270, EC 1.2.4.1). Catalysed by pyruvate dehydrogenase E1 component subunit alpha: pdhA; pyruvate dehydrogenase E1 component subunit beta: pdhB.
3. [Dihydrolipoyllysine-residue acetyltransferase] S-acetyldihydrolipoyllysine <=> Acetyl-CoA + Enzyme N6-(dihydrolipoyl)lysine. Acetyl-CoA + Enzyme N6-(dihydrolipoyl)lysine <=> CoA + [Dihydrolipoyllysine-residue acetyltransferase] S-acetyldihydrolipoyllysine (R02569, EC 2.3.1.12). Catalysed by pyruvate dehydrogenase E2 component (dihydrolipoyllysine-residue acetyltransferase): pdhC (NCDO2118_0036).
- Alternative to steps 1-3: Pyruvate => Acetyl-CoA. Pyruvate + CoA + NAD+ <=> Acetyl-CoA + CO2 + NADH + H+ (R00209, EC 1.2.1.104). Catalysed by pyruvate dehydrogenase E1 component subunit alpha: pdhA; pyruvate dehydrogenase E1 component subunit beta: pdhB; dihydrolipoyl dehydrogenase: pdhD (NCDO2118_0035); pyruvate dehydrogenase E2 component (dihydrolipoyllysine-residue acetyltransferase): pdhC.
4. Enzyme N6-(dihydrolipoyl)lysine <=> Enzyme N6-(lipoyl)lysine. Enzyme N6-(dihydrolipoyl)lysine + NAD+ <=> Enzyme N6-(lipoyl)lysine + NADH + H+ (R07618, EC 1.8.1.4). Catalysed by dihydrolipoyl dehydrogenase: pdhD.

## Reaction sequence 2
1. Acetyl-CoA <=> Acetyl phosphate. Acetyl-CoA + Orthophosphate <=> CoA + Acetyl phosphate (R00230, EC 2.3.1.8). Catalysed by phosphate acetyltransferase: pta (NCDO2118_1760).
2. Acetyl phosphate <=> Acetate. ATP + Acetate <=> ADP + Acetyl phosphate (R00315, EC 2.7.2.1). Catalysed by acetate kinase: ackA2 (NCDO2118_2121), ackA1 (NCDO2118_2122).

## Further reactions
- Phosphoenolpyruvate => Pyruvate. ATP + Pyruvate <=> ADP + Phosphoenolpyruvate (R00200, EC 2.7.1.40). Catalysed by pyruvate kinase: pyk1 (NCDO2118_0096), pyk2 (NCDO2118_1385).
- Pyruvate => Acetyl phosphate. Pyruvate + Orthophosphate + Oxygen <=> Acetyl phosphate + Hydrogen peroxide + CO2 (R00207, EC 1.2.3.3). Catalysed by pyruvate oxidase: poxL (NCDO2118_2152).
- Acetyl phosphate => Acetate. Acetyl phosphate + H2O <=> Acetate + Orthophosphate (R00317, EC 3.6.1.7). Catalysed by acylphosphatase: acyP (NCDO2118_0589).
- Acetyl-CoA + Formate <=> Pyruvate. Acetyl-CoA + Formate <=> CoA + Pyruvate (R00212, EC 2.3.1.54). Catalysed by formate C-acetyltransferase: pfl (NCDO2118_0643).
- Acetyl-CoA => Acetoacetyl-CoA. 2 Acetyl-CoA <=> CoA + Acetoacetyl-CoA (R00238, EC 2.3.1.9). Catalysed by acetyl-CoA C-acetyltransferase: thiL (NCDO2118_1592), fadA (NCDO2118_1890).
- Pyruvate => Oxaloacetate. ATP + Pyruvate + HCO3- <=> ADP + Orthophosphate + Oxaloacetate (R00344, EC 6.4.1.1). Catalysed by pyruvate carboxylase: pycA (NCDO2118_0647).
- Acetyl-CoA => Malonyl-CoA. ATP + Acetyl-CoA + HCO3- <=> ADP + Orthophosphate + Malonyl-CoA (R00742, EC 6.4.1.2). Catalysed by acetyl-CoA carboxylase, biotin carboxylase subunit: accC (NCDO2118_0794); acetyl-CoA carboxylase carboxyl transferase subunit alpha: accA (NCDO2118_0796); acetyl-CoA carboxylase carboxyl transferase subunit beta: accD (NCDO2118_0795); acetyl-CoA carboxylase biotin carboxyl carrier protein: accB (NCDO2118_0792).
- Acetyl-CoA => alpha-Isopropylmalate. alpha-Isopropylmalate + CoA <=> Acetyl-CoA + 3-Methyl-2-oxobutanoic acid + H2O (R01213, EC 2.3.3.13). Catalysed by 2-isopropylmalate synthase: leuA (NCDO2118_1228).
- Phosphoenolpyruvate => Pyruvate. Nucleoside triphosphate + Pyruvate <=> NDP + Phosphoenolpyruvate (R02320, EC 2.7.1.40). Catalysed by pyruvate kinase: pyk1, pyk2.
- (S)-Malate => (S)-Lactate. (S)-Malate <=> (S)-Lactate + CO2 (R11074, EC 4.1.1.101). Catalysed by malolactic enzyme: mleS (NCDO2118_0920).
- (S)-Lactate <=> Pyruvate. (S)-Lactate + NAD+ <=> Pyruvate + NADH + H+ (R00703, EC 1.1.1.27). Catalysed by L-lactate dehydrogenase: ldhB (NCDO2118_0435), NCDO2118_0501, ldhX (NCDO2118_1129), ldh (NCDO2118_1384).
- Acetaldehyde <=> Acetyl-CoA. Acetaldehyde + CoA + NAD+ <=> Acetyl-CoA + NADH + H+ (R00228, EC 1.2.1.10). Catalysed by acetaldehyde dehydrogenase / alcohol dehydrogenase: adhE (NCDO2118_2257).
- Ethanol <=> Acetaldehyde. Ethanol + NAD+ <=> Acetaldehyde + NADH + H+ (R00754, EC 1.1.1.1). Catalysed by acetaldehyde dehydrogenase / alcohol dehydrogenase: adhE; alcohol dehydrogenase, propanol-preferring: adhA (NCDO2118_1914).
- (R)-S-Lactoylglutathione => (R)-Lactate. (R)-S-Lactoylglutathione + H2O <=> Glutathione + (R)-Lactate (R01736, EC 3.1.2.6). Catalysed by hydroxyacylglutathione hydrolase: NCDO2118_0525.
- Methylglyoxal <=> (S)-Lactaldehyde. (S)-Lactaldehyde + NADP+ <=> Methylglyoxal + NADPH + H+ (R02260, EC 1.1.1.283). Catalysed by methylglyoxal/glyoxal reductase: NCDO2118_0396.
- (R)-S-Lactoylglutathione <=> Methylglyoxal. (R)-S-Lactoylglutathione <=> Glutathione + Methylglyoxal (R02530, EC 4.4.1.5). Catalysed by lactoylglutathione lyase: NCDO2118_0568, NCDO2118_1347.

The pathway described above: Pyruvate metabolism - Lactococcus lactis subsp. lactis NCDO 2118
KEGG pathway llx00620
Class: Metabolism > Carbohydrate metabolism

## Modules complete in this genome
- Phosphate acetyltransferase-acetate kinase pathway, acetyl-CoA => acetate (M00579)
- Pyruvate oxidation, pyruvate => acetyl-CoA (M00307)
